Lipoprotein biosynthesis (diacylglyceryl transfer) in Puniceispirillum marinum (SeqCode)

Class: Protein modification. Proteins placed by automatic annotation (unreviewed entries).

Member: phosphatidylglycerol--prolipoprotein diacylglyceryl transferase (EC 2.5.1.145). Genes: lgt (SAR116_2197, D5BP06)
  L-cysteinyl-[prolipoprotein] + a 1,2-diacyl-sn-glycero-3-phospho-(1'-sn-glycerol) = an S-1,2-diacyl-sn-glyceryl-L-cysteinyl-[prolipoprotein] + sn-glycerol 1-phosphate + H(+) [RHEA:56712]
